Organism: Lotus japonicus
Source: MapMan bin assignment (PLAZA 5.0)

Genes assigned to this bin (20):
Lj3g0019634, Lj3g0011650, Lj1g0005724, Lj2g0016499, Lj3g0015642, Lj4g0003254, Lj3g0023128, LjContig00312_ERROPOS870357g0002920, Lj1g0017033, Lj6g0000883, Lj1g0020846, Lj4g0005438, Lj2g0016341, Lj5g0010553, Lj5g0027010, Lj5g0008230, Lj4g0004342, Lj3g0010251, LjContig00536g0001224, Lj2g0015329

MapMan bin: RNA biosynthesis > transcriptional regulation > AHL transcription factor superfamily > clade-B transcription factor (AHL)
Identifier: 15.5.8.2
Parent bin: RNA biosynthesis > transcriptional regulation > AHL transcription factor superfamily
